# Base excision repair - Pseudomonas glycinae
KEGG pathway pgy03410
Organism: Pseudomonas glycinae (Prokaryotes > Bacteria > other Gammaproteobacteria > Pseudomonas)
The steps and any description are KEGG's general ones. This genome's genes are matched to them by orthology.
Class: Genetic Information Processing > Replication and repair

Base excision repair (BER) is the predominant DNA damage repair pathway for the processing of small base lesions, derived from oxidation and alkylation damages. BER is normally defined as DNA repair initiated by lesion-specific DNA glycosylases and completed by either of the two sub-pathways: short-patch BER where only one nucleotide is replaced and long-patch BER where 2-13 nucleotides are replaced. Each sub-pathway of BER relies on the formation of protein complexes that assemble at the site of the DNA lesion and facilitate repair in a coordinated fashion. This process of complex formation appears to provide an increase in specificity and efficiency to the BER pathway, thereby facilitating the maintenance of genome integrity by preventing the accumulation of highly toxic repair intermediates.

## Genes
- nth (AWU82_26575): endonuclease III [K10773; EC 3.2.2.-, 4.2.99.18]
- AWU82_23125: uracil-DNA glycosylase [K03648; EC 3.2.2.27]
- AWU82_21430: adenine DNA glycosylase [K03575; EC 3.2.2.31]
- AWU82_17010: DNA-3-methyladenine glycosylase [K03652; EC 3.2.2.21]
- AWU82_08095: bifunctional DNA-formamidopyrimidine glycosylase/DNA-(apurinic or apyrimidinic site) lyase [K10563; EC 3.2.2.23, 4.2.99.18]
- AWU82_18060: DNA-3-methyladenine glycosylase 2 family protein [K01247; EC 3.2.2.21]
- AWU82_06340: DNA-3-methyladenine glycosylase I [K01246; EC 3.2.2.20]
- xth (AWU82_02305): exodeoxyribonuclease III [K01142; EC 3.1.11.2]
- AWU82_07230: exodeoxyribonuclease III [K01142; EC 3.1.11.2]
- AWU82_10670: exodeoxyribonuclease III [K01142; EC 3.1.11.2]
- AWU82_06125: DNA polymerase I [K02335; EC 2.7.7.7]
- recJ (AWU82_18700): single-stranded-DNA-specific exonuclease RecJ [K07462; EC 3.1.-.-]
- recJ (AWU82_29405): single-stranded-DNA-specific exonuclease RecJ [K07462; EC 3.1.-.-]
- AWU82_01965: NAD-dependent DNA ligase LigA [K01972; EC 6.5.1.2]
- AWU82_08510: NAD-dependent DNA ligase LigB [K01972; EC 6.5.1.2]
